Protein homeostasis > ubiquitin-proteasome system > ubiquitin-fold protein conjugation > Cullin-based ubiquitylation complexes > CUL3-BTB E3 ubiquitin ligase complexes > BTB/POZ substrate adaptor activities > substate adaptor (FBL)
Pisum sativum, MapMan bin assignment (PLAZA 5.0)

Identifier: 19.2.2.8.2.2.3
Parent bin: Protein homeostasis > ubiquitin-proteasome system > ubiquitin-fold protein conjugation > Cullin-based ubiquitylation complexes > CUL3-BTB E3 ubiquitin ligase complexes > BTB/POZ substrate adaptor activities

Genes assigned to this bin (1):
- Psat3g034720
